Hopanoid biosynthesis in Saccharomonospora azurea NA-128

Class: Secondary metabolite biosynthesis. Proteins placed by automatic annotation (unreviewed entries).

Other members. Genes: SacazDRAFT_00995 (H8GEE7)
